Gap junction - Podarcis raffonei (Aeolian wall lizard)
KEGG pathway praf04540
Organism: Podarcis raffonei (Aeolian wall lizard) (Eukaryotes > Animals > Reptiles > Squamata)
Projected from a reference pathway through KEGG orthologs, so not all of it need apply to this organism.
Class: Cellular Processes > Cellular community - eukaryotes

Gap junctions contain intercellular channels that allow direct communication between the cytosolic compartments of adjacent cells. Each gap junction channel is formed by docking of two 'hemichannels', each containing six connexins, contributed by each neighboring cell. These channels permit the direct transfer of small molecules including ions, amino acids, nucleotides, second messengers and other metabolites between adjacent cells. Gap junctional communication is essential for many physiological events, including embryonic development, electrical coupling, metabolic transport, apoptosis, and tissue homeostasis. Communication through Gap Junction is sensitive to a variety of stimuli, including changes in the level of intracellular Ca2+, pH, transjunctional applied voltage and phosphorylation/dephosphorylation processes. This figure represents the possible activation routes of different protein kinases involved in Cx43 and Cx36 phosphorylation.

Interactions and regulation (reference wiring, genes placed by orthology)
* LPAR1/128403059 [LPAR1] is linked to 1-Acyl-sn-glycerol 3-phosphate (relation type not given).
* LPAR1/128403059 [LPAR1] activates GNAI2/GNAI3/GNAI1.
* GNAI2/GNAI3/GNAI1 activates HRAS group (HRAS, KRAS, NRAS, 128399368 [KRAS]).
* HRAS group activates RAF1.
* RAF1 activates MAP2K1/MAP2K2.
* MAP2K1/MAP2K2 activates MAPK3/MAPK1.
* MAPK3/MAPK1 inhibits GJA1/GJD2/128418265 [GJD2] by phosphorylation.
* GJA1/GJD2/128418265 [GJD2] binds GJA1/GJD2/128418265 [GJD2] and TJP1.
* GJA1 binds GJA1.
* EGF group (EGF, PDGFA, PDGFB, PDGFD, PDGFC) activates EGFR/PDGFRA/PDGFRB.
* EGFR/PDGFRA/PDGFRB activates GRB2/128410162 [GRB2] and SRC.
* GRB2/128410162 [GRB2] activates SOS1/SOS2.
* SOS1/SOS2 activates HRAS group.
* SRC activates MAP3K2.
* SRC acts indirectly on GJA1/GJD2/128418265 [GJD2].
* MAP3K2 activates MAP2K5.
* MAP2K5 activates MAPK7.
* MAPK7 inhibits GJA1/GJD2/128418265 [GJD2] by phosphorylation.
* CSNK1D activates GJA1 by phosphorylation.
* GJA1 binds TUBA1A group (TUBA1A, TUBAL3, 128407183 [TUBA], 128407184 [TUBA], 128407185 [TUBA], 128414541 [TUBA], 128416265 [TUBA], 128419920 [TUBA], 128419931 [TUBA], 128421900 [TUBA], 128421901 [TUBA]) and TUBB4A group (TUBB4A, TUBB4B, TUBB, TUBB1, TUBB6, TUBB3, 128417822 [TUBB], 128417823 [TUBB], 128417824 [TUBB]).
* ADRB1 is linked to L-Noradrenaline (relation type not given).
* ADRB1 activates GNAS.
* GNAS activates ADCY1 group (ADCY1, ADCY2, ADCY3, ADCY4, ADCY5, ADCY6, ADCY7, ADCY8, ADCY9).
* ADCY1 group is linked to PRKACA/PRKACB via 3',5'-Cyclic AMP.
* PRKACA/PRKACB acts indirectly on GJA1/GJD2/128418265 [GJD2].
* CDK1 inhibits GJA1/GJD2/128418265 [GJD2] by phosphorylation.
* DRD1 is linked to Dopamine (relation type not given).
* DRD1 activates GNAS.
* DRD2 is linked to Dopamine (relation type not given).
* DRD2 activates GNAI2/GNAI3/GNAI1.
* GNAI2/GNAI3/GNAI1 inhibits ADCY1 group.
* HTR2B/128406301 [HTR2] is linked to Serotonin (relation type not given).
* HTR2B/128406301 [HTR2] activates GNA11/128423785 [GNAQ].
* GNA11/128423785 [GNAQ] activates PLCB3 group (PLCB3, PLCB1, PLCB4, PLCB2).
* PLCB3 group is linked to PRKCA/PRKCB/PRKCG via Diacylglycerol.
* PLCB3 group is linked to ITPR1/ITPR2/ITPR3 via D-myo-Inositol 1,4,5-trisphosphate.
* PRKCA/PRKCB/PRKCG acts indirectly on GJA1/GJD2/128418265 [GJD2].
* ITPR1/ITPR2/ITPR3 is linked to PRKCA/PRKCB/PRKCG via Calcium cation.
* GRM1/GRM5 is linked to L-Glutamate (relation type not given).
* GRM1/GRM5 activates GNA11/128423785 [GNAQ].
* GUCY1A2 group (GUCY1A2, GUCY1A1, GUCY1B1, 128410102 [GUCY1B], 128414581 [GUCY1B]) is linked to PRKG1/PRKG2/128411526 [PRKG2] via 3',5'-Cyclic GMP.
* GUCY1A2 group is linked to Nitric oxide (relation type not given).
* PRKG1/PRKG2/128411526 [PRKG2] acts indirectly on GJA1/GJD2/128418265 [GJD2].

Genes
* CDK1 (128413874): cyclin-dependent kinase 1 [K02087; EC 2.7.11.22, 2.7.11.23]
* PRKCA (128407243): protein kinase C alpha type isoform X1 [K02677; EC 2.7.11.13]
* HRAS (128417124): GTPase HRas [K02833]
* SOS1 (128411294): son of sevenless [K03099]
* SOS2 (128411523): son of sevenless [K03099]
* ADRB1 (128414222): beta-1 adrenergic receptor [K04141]
* DRD1 (128407805): D(1A) dopamine receptor [K04144]
* DRD2 (128402828): D(2) dopamine receptor isoform X1 [K04145]
* 128406301: 5-hydroxytryptamine receptor 2A-like [K04157]
* HTR2B (128414902): 5-hydroxytryptamine receptor 2B [K04157]
* 128403059: lysophosphatidic acid receptor 3-like [K04289]
* LPAR1 (128404739): lysophosphatidic acid receptor 1 [K04289]
* PRKACA (128407678): cAMP-dependent protein kinase catalytic subunit alpha isoform X1 [K04345; EC 2.7.11.11]
* PRKACB (128415570): cAMP-dependent protein kinase catalytic subunit beta isoform X1 [K04345; EC 2.7.11.11]
* EGF (128421254): epidermal growth factor [K04357]
* PDGFA (128401314): platelet-derived growth factor subunit A [K04359]
* EGFR (128424163): epidermal growth factor receptor isoform X1 [K04361; EC 2.7.10.1]
* PDGFRA (128421512): platelet-derived growth factor receptor alpha isoform X1 [K04363; EC 2.7.10.1]
* GRB2 (128407482): growth factor receptor-bound protein 2 [K04364]
* 128410162: growth factor receptor-bound protein 2 [K04364]
* RAF1 (128408254): RAF proto-oncogene serine/threonine-protein kinase isoform X1 [K04366; EC 2.7.11.1]
* MAP2K1 (128401265): dual specificity mitogen-activated protein kinase kinase 1 [K04368; EC 2.7.12.2]
* MAP2K2 (128405737): dual specificity mitogen-activated protein kinase kinase 2 [K04369; EC 2.7.12.2]
* MAPK3 (128400888): mitogen-activated protein kinase 3 [K04371; EC 2.7.11.24]
* MAPK1 (128404029): mitogen-activated protein kinase 1 [K04371; EC 2.7.11.24]
* MAP3K2 (128420767): mitogen-activated protein kinase kinase kinase 2 [K04420; EC 2.7.11.25]
* MAP2K5 (128402206): dual specificity mitogen-activated protein kinase kinase 5 isoform X1 [K04463; EC 2.7.12.2]
* MAPK7 (128400639): mitogen-activated protein kinase 7 [K04464; EC 2.7.11.24]
* GRM1 (128410628): metabotropic glutamate receptor 1 isoform X1 [K04603]
* GRM5 (128412527): metabotropic glutamate receptor 5 isoform X1 [K04604]
* GNAI2 (128408135): guanine nucleotide-binding protein G(i) subunit alpha-2 [K04630]
* GNAI3 (128415948): guanine nucleotide-binding protein G(i) subunit alpha-3 [K04630]
* GNAI1 (128421819): guanine nucleotide-binding protein G(i) subunit alpha-1 isoform X1 [K04630]
* GNAS (128416513): guanine nucleotide-binding protein G(s) subunit alpha isoform X1 [K04632]
* 128423785: guanine nucleotide-binding protein G(q) subunit alpha isoform X1 [K04634]
* GNA11 (128405531): guanine nucleotide-binding protein subunit alpha-11 [K04635]
* ITPR1 (128408441): inositol 1,4,5-trisphosphate receptor type 1 isoform X1 [K04958]
* ITPR2 (128421863): inositol 1,4,5-trisphosphate receptor type 2 isoform X1 [K04959]
* ITPR3 (128416015): inositol 1,4,5-trisphosphate receptor type 3 isoform X1 [K04960]
* PDGFRB (128407955): platelet-derived growth factor receptor beta [K05089; EC 2.7.10.1]
* PDGFD (128412597): platelet derived growth factor C/D [K05450]
* PDGFC (128420935): platelet derived growth factor C/D [K05450]
* TJP1 (128401905): tight junction protein 1 [K05701]
* SRC (128416377): proto-oncogene tyrosine-protein kinase Src isoform X1 [K05704; EC 2.7.10.2]
* PLCB3 (128403455): 1-phosphatidylinositol 4,5-bisphosphate phosphodiesterase beta-3 isoform X1 [K05858; EC 3.1.4.11]
* PLCB1 (128410022): 1-phosphatidylinositol 4,5-bisphosphate phosphodiesterase beta-1 isoform X1 [K05858; EC 3.1.4.11]
* PLCB4 (128410023): 1-phosphatidylinositol 4,5-bisphosphate phosphodiesterase beta-4 isoform X1 [K05858; EC 3.1.4.11]
* PLCB2 (128410736): 1-phosphatidylinositol 4,5-bisphosphate phosphodiesterase beta-2 [K05858; EC 3.1.4.11]
* GJA1 (128410492): gap junction alpha-1 protein [K07372]
* GJD2 (128410308): gap junction delta-2 protein [K07373]
* 128418265: gap junction delta-2 protein [K07373]
* TUBA1A (128407182): tubulin alpha-1A chain isoform X1 [K07374]
* 128407183: tubulin alpha-1B chain [K07374]
* 128407184: tubulin alpha-1C chain-like [K07374]
* 128407185: tubulin alpha-1C chain [K07374]
* 128414541: tubulin alpha-3 chain [K07374]
* 128416265: tubulin alpha-8 chain [K07374]
* 128419920: tubulin alpha-1D chain isoform X1 [K07374]
* 128419931: tubulin alpha-4A chain [K07374]
* 128421900: tubulin alpha-8 chain [K07374]
* 128421901: tubulin alpha-4 chain-like [K07374]
* TUBAL3 (128422244): tubulin alpha chain-like 3 isoform X1 [K07374]
* TUBB4A (128404744): tubulin beta-4A chain [K07375]
* TUBB4B (128406310): tubulin beta-4B chain isoform X1 [K07375]
* TUBB (128408669): tubulin beta chain [K07375]
* TUBB1 (128416512): tubulin beta-1 chain isoform X1 [K07375]
* TUBB6 (128417629): tubulin beta-6 chain isoform X1 [K07375]
* 128417822: tubulin beta-1 chain-like [K07375]
* 128417823: tubulin beta-1 chain-like [K07375]
* 128417824: tubulin beta-2 chain [K07375]
* TUBB3 (128420310): tubulin beta-3 chain [K07375]
* PRKG1 (128413988): cGMP-dependent protein kinase 1 isoform X1 [K07376; EC 2.7.11.12]
* 128399368: GTPase KRas [K07827]
* KRAS (128422664): GTPase KRas [K07827]
* NRAS (128416210): GTPase NRas [K07828]
* ADCY1 (128398543): adenylate cyclase type 1 [K08041; EC 4.6.1.1]
* ADCY2 (128418090): adenylate cyclase type 2 isoform X1 [K08042; EC 4.6.1.1]
* ADCY3 (128411458): adenylate cyclase type 3 [K08043; EC 4.6.1.1]
* ADCY4 (128399744): adenylate cyclase type 4 isoform X1 [K08044; EC 4.6.1.1]
* ADCY5 (128421318): adenylate cyclase type 5 isoform X1 [K08045; EC 4.6.1.1]
* ADCY6 (128405141): adenylate cyclase type 6 [K08046; EC 4.6.1.1]
* ADCY7 (128419465): adenylate cyclase type 7 isoform X1 [K08047; EC 4.6.1.1]
* ADCY8 (128417072): adenylate cyclase type 8 isoform X1 [K08048; EC 4.6.1.1]
* ADCY9 (128401275): adenylate cyclase type 9 [K08049; EC 4.6.1.1]
* CSNK1D (128407393): casein kinase I isoform X1 [K08959; EC 2.7.11.1]
* GUCY1A2 (128412606): guanylate cyclase soluble subunit alpha-2 [K12318; EC 4.6.1.2]
* GUCY1A1 (128420949): guanylate cyclase soluble subunit alpha-1 [K12318; EC 4.6.1.2]
* 128410102: guanylate cyclase soluble subunit beta [K12319; EC 4.6.1.2]
* 128414581: guanylate cyclase soluble subunit beta [K12319; EC 4.6.1.2]
* GUCY1B1 (128420947): guanylate cyclase soluble subunit beta-1 [K12319; EC 4.6.1.2]
* PDGFB (128421890): platelet-derived growth factor subunit B [K17386]
* 128411526: cGMP-dependent protein kinase 1-like [K19477; EC 2.7.11.12]
* PRKG2 (128421452): cGMP-dependent protein kinase 2 [K19477; EC 2.7.11.12]
* PRKCB (128402084): protein kinase C beta type isoform X1 [K19662; EC 2.7.11.13]
* PRKCG (128399462): protein kinase C gamma type [K19663; EC 2.7.11.13]
